A KEGG organism pathway
Organism: Girardinichthys multiradiatus (darkedged splitfin) (Eukaryotes > Animals > Fishes > other Teleostei)
Derived from the reference map by orthology, which does not show that the pathway is active here.

Interactions and regulation (reference wiring, genes placed by orthology)
  Key: -> activation, -| inhibition, => induced expression, =| repressed expression, --- binding, -+- dissociation, ..> indirect effect, -/- lost interaction, ... state change.
  slc8a3 group (slc8a3, slc8a1b, slc8a2a, slc8a4a, slc8a4b, 124868502 [SLC8A], 124883813 [SLC8A]) is linked to Sodium cation and Calcium cation (relation type not given)
  Calcium cation is linked to plcd1a group (plcd1a, plcd4a, plcd1b, plcd4b, plcd3b, 124862183 [PLCD], 124863697 [PLCD]) and mcu (relation type not given)
  plcd1a group is linked to itpr1b group (itpr1b, itpr2, itpr3, 124856805 [ITPR1]) via D-myo-Inositol 1,4,5-trisphosphate
  plcd1a group is linked to prkcg group (prkcg, 124862966 [PRKCA], 124864797 [PRKCA], 124867838 [PRKCA], 124862727 [PRKCB], 124864744 [PRKCB], 124868119 [PRKCB]) via Diacylglycerol
  itpr1b group is linked to Calcium cation (relation type not given)
  prkcg group is linked to Calcium cation (relation type not given)
  chrm3b group (chrm3b, chrm3a, chrm5a, chrm5b, adrb1, adrb2a, adrb3a, hrh2a, hrh2b, htr4, htr5ab, htr6, htr7a, htr7c, adora2ab, adora2aa, adora2b, drd5a, drd6b, 124875850 [ADRB2], 124868820 [HTR4], si:dkey-247m21.3, 124858905 [DRD5]) -> gnas group (gnas, gnal, 124857125 [GNAS], 124857986 [GNAL])
  gnas group -> adcy2a group (adcy2a, adcy2b, adcy3a, adcy7, adcy8, adcy9a, 124870286 [ADCY1], 124874521 [ADCY1], 124882389 [ADCY3], 124861404 [ADCY8], si:dkey-206f10.1, 124862755 [ADCY9], 124864776 [ADCY9])
  adcy2a group is linked to prkacbb group (prkacbb, prkacba, 124862895 [PKA], 124864749 [PKA], 124869187 [PKA]) via 3',5'-Cyclic AMP
  prkacbb group -| pln1 (phosphorylation)
  pln1 -| atp2a1 group (atp2a1, atp2a2b, atp2a1l, atp2a3, atp2a2a, 124863366 [ATP2A])
  atp2a1 group is linked to Calcium cation (relation type not given)
  atp2b2 group (atp2b2, atp2b3b, atp2b1a, 124856800 [ATP2B], 124859389 [ATP2B]) is linked to Calcium cation (relation type not given)
  stim2b group (stim2b, 124876860 [STIM1], 124883923 [STIM1], 124867809 [STIM2]) -> orai1b/orai2/124877192 [ORAI1]
  orai1b/orai2/124877192 [ORAI1] is linked to Calcium cation (relation type not given)
  124883764 [SLN] -| atp2a1 group
  The complex of vdac1 group (vdac1, vdac2, vdac3, 124875481 [VDAC2], zgc:56235) + ppifa/ppifb + slc25a5 group (slc25a5, slc25a4, 124859944 [SLC25A4S], si:dkey-251i10.1) is linked to Calcium cation (relation type not given)
  tnnc1a group (tnnc1a, tnnc2.2, 124870921 [TNNC1], 124872768 [TNNC2]) is linked to Calcium cation (relation type not given)
  cacna1c group (cacna1c, cacna1da, cacna1db, cacna1fa, cacna1fb, 124869521 [CACNA1S]) is linked to Calcium cation (relation type not given)
  cacna1c group -> ryr1b group (ryr1b, ryr2b, ryr2a, ryr3, 124876344 [RYR1], 124855599 [RYR3])
  ryr1b group is linked to Calcium cation (relation type not given)
  cacna1ab group (cacna1ab, cacna1bb, cacna1ba, cacna1ea, 124862209 [CACNA1A], 124864229 [CACNA1A], 124869796 [CACNA1E]) is linked to Calcium cation (relation type not given)
  cacna1g group (cacna1g, 124862289 [CACNA1H], 124864225 [CACNA1H], 124863112 [CACNA1I], 124864946 [CACNA1I], 124867723 [CACNA1I], 124884180 [CACNA1I]) is linked to Calcium cation (relation type not given)
  grin1a group (grin1a, grin1b, grin2db, grin2da, grin3a, grin3bb, p2rx2, p2rx3a, p2rx3b, p2rx4b, p2rx5, p2rx7, 124863302 [GRIN2A], 124862795 [GRIN2C], 124864913 [GRIN2C], 124884897 [GRIN3B]) is linked to Calcium cation (relation type not given)
  124875665 [HRC] --- 124882121 [TRDN]
  124875665 [HRC] --- atp2a1 group
  phkg2 group (phkg2, phkb, phka2, phka1a, 124884141 [PHKG]) --- calm1a group (calm1a, calm2a, calml4a, calm3a, 124881816 [CALM])
  calm1a group -> mylk5 group (mylk5, mylk4a, mylka, mylk4b, 124863206 [MYLK], 124875168 [MYLK]); pde1cb/pde1a/124856222 [PDE1]; adcy3a group (adcy3a, adcy8, 124870286 [ADCY1], 124874521 [ADCY1], 124882389 [ADCY3], 124861404 [ADCY8], si:dkey-206f10.1)
  calm1a group is linked to Calcium cation (relation type not given)
  calm1a group --- nos1
  ppp3cb group (ppp3cb, ppp3ca, ppp3cca, ppp3r1a, ppp3r1b, 124872173 [PPP3C], 124880271 [PPP3C]) --- calm1a group
  ppp3cb group -> nfatc1 group (nfatc1, nfatc2a, nfatc3a, nfatc4, 124864120 [NFATC1], 124856200 [NFATC2], 124858913 [NFATC3]); tfeb (dephosphorylation)
  camk1b group (camk1b, camk1a, camk1gb, camk1db, camk1da, camk2g2, camk2d2, camk2b2, camk2a, camk2b1, camk2d1, 124857263 [CAMK1], 124875180 [CAMK2], si:ch73-60h1.1) --- calm1a group
  egf group (egf, tgfa, pdgfba, pdgfc, pdgfd, fgf1a, fgf2, fgf8a, fgf16, fgf24, fgf18a, fgf20b, fgf4, fgf3, fgf7, fgf8b, fgf10a, fgf22, fgf10b, fgf5, fgf17, fgf19, fgf21, fgf23, vegfba, vegfab, vegfd, vegfc, ngfb, ngfa, hgfb, hgfa, mst1, gdnfa, 124863463 [PDGFA], 124863714 [PDGFA], 124867911 [PDGFA], 124876079 [FGF1], 124861226 [FGF], 124868764 [FGF], 124879774 [FGF], 124882677 [FGF], 124861298 [VEGFC_D], 124878290 [GDNF]) -> egfra group (egfra, erbb2, erbb3a, erbb3b, pdgfra, pdgfrb, fgfr1a, fgfr2, fgfr3, fgfr4, flt1, kdrl, flt4, kdr, ntrk1, ntrk2b, ntrk2a, ntrk3b, met, mst1rb, mst1ra, ret, 124858134 [EGFR], 124861969 [ERBB4], 124871474 [ERBB4], 124876578 [PDGFRB], si:ch211-167j9.5, 124878078 [NTRK3])
  egfra group -> plcg1/plcg2/124873539 [PLCG1]
  plcg1/plcg2/124873539 [PLCG1] is linked to itpr1b group via D-myo-Inositol 1,4,5-trisphosphate
  plcg1/plcg2/124873539 [PLCG1] is linked to prkcg group via Diacylglycerol
  f2r group (f2r, bdkrb2, bdkrb1, chrm3b, chrm2a, chrm3a, adra1ab, adra1aa, adra1d, hrh1, htr2b, htr2cl1, agtr1b, grpr, cckbra, cckbrb, cckar, ednraa, ednrba, ednrbb, ntsr1, tacr1a, tacr2, avpr1aa, oxtra, lhcgr, ptger1a, ptger3, ptgfr, tbxa2r, ptafr, trhra, trhr2, trhrb, ltb4r2b, cysltr1, grm1b, grm1a, grm5a, grm5b, 124872990 [F2R], 124855102 [BDKRB2], 124884869 [BDKRB2], 124878710 [CHRM2], 124871996 [HTR2], 124871319 [GRPR], 124870191 [CXCR4], 124870944 [CXCR4], 124880924 [EDNRA], 124859779 [EDNRB], 124872910 [TACR1], 124869108 [TACR3], 124883387 [AVPR1A], 124856343 [OXTR], 124858685 [LHCGR], 124863310 [PTGER1], 124864670 [PTGER1], 124873450 [TRHR]) -> gna11b group (gna11b, gna14a, 124872425 [GNAQ], 124877731 [GNAQ], 124873810 [GNA11], 124874421 [GNA15])
  gna11b group -> plcb2 group (plcb2, plcb3, plcb1l, 124859357 [PLCB], 124881650 [PLCB])
  plcb2 group is linked to itpr1b group via D-myo-Inositol 1,4,5-trisphosphate
  plcb2 group is linked to prkcg group via Diacylglycerol
  124855314 [TRBV] -> plcg1/plcg2/124873539 [PLCG1]
  124864921 [IGH] -> plcg1/plcg2/124873539 [PLCG1]
  plce1 is linked to itpr1b group via D-myo-Inositol 1,4,5-trisphosphate
  plce1 is linked to prkcg group via Diacylglycerol
  plce1 is linked to 3',5'-Cyclic AMP (relation type not given)
  124883811 [PLCZ] is linked to itpr1b group via D-myo-Inositol 1,4,5-trisphosphate
  124883811 [PLCZ] is linked to prkcg group via Diacylglycerol
  casq1a group (casq1a, casq2, 124880036 [CASQ1], 124861574 [CASQ2]) --- the complex of 124882121 [TRDN] + unm_hu7910/124869790 [ASPH] + ryr1b group
  ptk2bb/124861361 [PTK2B] is linked to Calcium cation (relation type not given)
  124857890 [CD38]/124858222 [CD38]/124858405 [CD38] is linked to ryr1b group via Cyclic ADP-ribose
  124857890 [CD38]/124858222 [CD38]/124858405 [CD38] is linked to ATP and NADH (relation type not given)
  124857890 [CD38]/124858222 [CD38]/124858405 [CD38] is linked to tpcn1/tpcn2 via Nicotinic acid adenine dinucleotide phosphate
  tpcn1/tpcn2 is linked to Calcium cation (relation type not given)
  sphk2 group (sphk2, 124862371 [SPHK], 124863873 [SPHK], 124867716 [SPHK]) is linked to Sphingosine 1-phosphate (relation type not given)
  1-Phosphatidyl-1D-myo-inositol 3,5-bisphosphate is linked to tpcn1/tpcn2 and mcoln1a group (mcoln1a, mcoln2, mcoln3b, 124863542 [MCOLN1], 124870649 [MCOLN3]) (relation type not given)
  mcoln1a group is linked to Calcium cation (relation type not given)
  itpka group (itpka, itpkb, itpkcb, si:ch73-22a13.3) is linked to Calcium cation (relation type not given)

Genes
  unm_hu7910 (124858096): calponin homology domain-containing protein DDB_G0272472 isoform X1 [K00476; EC 1.14.11.16]
  124869790: aspartyl/asparaginyl beta-hydroxylase-like isoform X1 [K00476; EC 1.14.11.16]
  phkg2 (124875028): phosphorylase b kinase gamma catalytic chain, liver/testis isoform [K00871; EC 2.7.11.19]
  124884141: phosphorylase b kinase gamma catalytic chain, skeletal muscle/heart isoform-like [K00871; EC 2.7.11.19]
  124863206: myosin light chain kinase, smooth muscle-like [K00907; EC 2.7.11.18]
  mylk5 (124865037): myosin light chain kinase, smooth muscle isoform X1 [K00907; EC 2.7.11.18]
  mylk4a (124870315): myosin light chain kinase 2, skeletal/cardiac muscle [K00907; EC 2.7.11.18]
  mylka (124871629): myosin light chain kinase, smooth muscle [K00907; EC 2.7.11.18]
  mylk4b (124873397): myosin light chain kinase 2, skeletal/cardiac muscle isoform X1 [K00907; EC 2.7.11.18]
  124875168: myosin light chain kinase, smooth muscle-like [K00907; EC 2.7.11.18]
  itpka (124855969): inositol-trisphosphate 3-kinase A [K00911; EC 2.7.1.127]
  si:ch73-22a13.3 (124860664): inositol-trisphosphate 3-kinase A [K00911; EC 2.7.1.127]
  itpkb (124882086): inositol-trisphosphate 3-kinase B isoform X1 [K00911; EC 2.7.1.127]
  itpkcb (124883982): inositol-trisphosphate 3-kinase Cb [K00911; EC 2.7.1.127]
  plcg1 (124869858): 1-phosphatidylinositol 4,5-bisphosphate phosphodiesterase gamma-1 isoform X1 [K01116; EC 3.1.4.11]
  124873539: 1-phosphatidylinositol 4,5-bisphosphate phosphodiesterase gamma-1-like isoform X1 [K01116; EC 3.1.4.11]
  124857890: LOW QUALITY PROTEIN: ADP-ribosyl cyclase/cyclic ADP-ribose hydrolase 1-like [K01242; EC 3.2.2.6, 2.4.99.20]
  124858222: ADP-ribosyl cyclase/cyclic ADP-ribose hydrolase 1-like isoform X1 [K01242; EC 3.2.2.6, 2.4.99.20]
  124858405: ADP-ribosyl cyclase/cyclic ADP-ribose hydrolase 1-like [K01242; EC 3.2.2.6, 2.4.99.20]
  calm1a (124855816): calmodulin-1a [K02183]
  calm2a (124859157): calmodulin 2a (phosphorylase kinase, delta) [K02183]
  calml4a (124867418): calmodulin-like protein 4a [K02183]
  124881816: calmodulin-1 [K02183]
  calm3a (124883886): calmodulin 3a (phosphorylase kinase, delta) isoform X1 [K02183]
  ngfb (124857129): nerve growth factor [K02582]
  ngfa (124865727): neurotrophin-7 [K02582]
  124862966: protein kinase C alpha type-like isoform X1 [K02677; EC 2.7.11.13]
  124864797: protein kinase C alpha type-like isoform X1 [K02677; EC 2.7.11.13]
  124867838: protein kinase C alpha type isoform X1 [K02677; EC 2.7.11.13]
  ntrk1 (124865367): high affinity nerve growth factor receptor isoform X1 [K03176; EC 2.7.10.1]
  124872990: coagulation factor II (thrombin) receptor [K03914]
  f2r (124877500): proteinase-activated receptor 1 isoform X1 [K03914]
  124855102: bradykinin receptor B2 [K03916]
  bdkrb2 (124855695): B2 bradykinin receptor [K03916]
  124884869: bradykinin receptor B2 [K03916]
  bdkrb1 (124884879): B1 bradykinin receptor [K03916]
  chrm3b (124875509): muscarinic acetylcholine receptor M1 [K04129]
  124878710: muscarinic acetylcholine receptor M2 [K04130]
  chrm2a (124883327): muscarinic acetylcholine receptor M2a [K04130]
  chrm3a (124858667): muscarinic acetylcholine receptor M3 [K04131]
  chrm5a (124855960): muscarinic acetylcholine receptor M5a [K04133]
  chrm5b (124881806): muscarinic acetylcholine receptor M5b [K04133]
  adra1ab (124872516): adrenergic receptor alpha-1A [K04135]
  adra1aa (124877438): adrenergic receptor alpha-1A [K04135]
  adra1d (124868055): adrenergic receptor alpha-1D [K04137]
  adrb1 (124875463): adrenergic receptor beta-1 [K04141]
  adrb2a (124860999): adrenergic receptor beta-2 [K04142]
  124875850: adrenergic receptor beta-2 [K04142]
  adrb3a (124877409): adrenergic receptor beta-3 [K04143]
  hrh1 (124857324): histamine receptor H1 [K04149]
  hrh2a (124860816): histamine receptor H2 [K04150]
  hrh2b (124877000): histamine receptor H2 [K04150]
  124871996: 5-hydroxytryptamine receptor 2 [K04157]
  htr2b (124873819): 5-hydroxytryptamine receptor 2 [K04157]
  htr2cl1 (124880391): 5-hydroxytryptamine receptor 2 [K04157]
  htr4 (124860361): 5-hydroxytryptamine receptor 4 [K04160]
  124868820: 5-hydroxytryptamine receptor 4 [K04160]
  si:dkey-247m21.3 (124872804): 5-hydroxytryptamine receptor 4 [K04160]
  htr5ab (124858370): 5-hydroxytryptamine receptor 5 [K04161]
  htr6 (124875150): 5-hydroxytryptamine receptor 6 [K04162]
  htr7a (124858907): 5-hydroxytryptamine receptor 7 [K04163]
  htr7c (124877290): 5-hydroxytryptamine receptor 7 [K04163]
  agtr1b (124857672): type-1 angiotensin II receptor [K04166]
  grpr (124867312): gastrin-releasing peptide receptor [K04169]
  124871319: gastrin-releasing peptide receptor [K04169]
  124870191: C-X-C chemokine receptor type 4 [K04189]
  124870944: C-X-C chemokine receptor type 4 [K04189]
  cckbra (124861806): cholecystokinin A receptor [K04194]
  cckbrb (124871595): cholecystokinin A receptor [K04194]
  cckar (124880025): cholecystokinin A receptor [K04194]
  ednraa (124868519): endothelin receptor type A [K04197]
  124880924: endothelin receptor type A [K04197]
  124859779: endothelin receptor type B [K04198]
  ednrba (124870672): endothelin receptor type B [K04198]
  ednrbb (124871684): endothelin receptor type B [K04198]
  ntsr1 (124859285): neurotensin receptor 1 [K04211]
  124872910: tachykinin receptor 1 [K04222]
  tacr1a (124877515): tachykinin receptor 1 [K04222]
  tacr2 (124866717): tachykinin receptor 2 [K04223]
  124869108: neuromedin-K receptor-like [K04224]
  avpr1aa (124860316): arginine vasopressin receptor 1A [K04226]
  124883387: arginine vasopressin receptor 1A [K04226]
  124856343: oxytocin receptor [K04229]
  oxtra (124856357): oxytocin receptor [K04229]
  124858685: lutropin-choriogonadotropic hormone receptor [K04248]
  lhcgr (124859500): lutropin-choriogonadotropic hormone receptor [K04248]
  124863310: prostaglandin E2 receptor EP1 subtype-like [K04258]
  124864670: prostaglandin E2 receptor EP1 subtype-like [K04258]
  ptger1a (124868715): prostaglandin E receptor 1a (subtype EP1) [K04258]
  ptger3 (124874246): prostaglandin E receptor 3 [K04260]
  ptgfr (124874352): prostaglandin F receptor [K04262]
  tbxa2r (124873226): thromboxane A2 receptor [K04264]
  adora2ab (124872771): adenosine receptor A2a [K04266]
  adora2aa (124877441): adenosine receptor A2a [K04266]
  adora2b (124876865): adenosine receptor A2b [K04267]
  ptafr (124884973): platelet-activating factor receptor [K04279]
  trhra (124863736): thyrotropin-releasing hormone receptor [K04282]
  124873450: thyrotropin-releasing hormone receptor [K04282]
  trhr2 (124878525): thyrotropin-releasing hormone receptor [K04282]
  trhrb (124878910): thyrotropin-releasing hormone receptor [K04282]
  ltb4r2b (124869579): leukotriene B4 receptor 2 [K04297]
  cysltr1 (124860715): cysteinyl leukotriene receptor 1 [K04322]
  124862209: voltage-dependent P/Q-type calcium channel subunit alpha-1A-like [K04344]
  124864229: voltage-dependent P/Q-type calcium channel subunit alpha-1A-like [K04344]
  cacna1ab (124868854): calcium channel, voltage-dependent, P/Q type, alpha 1A subunit, b isoform X1 [K04344]
  124862895: cAMP-dependent protein kinase catalytic subunit alpha-like [K04345; EC 2.7.11.11]
  124864749: cAMP-dependent protein kinase catalytic subunit alpha isoform X1 [K04345; EC 2.7.11.11]
  124869187: cAMP-dependent protein kinase catalytic subunit alpha-like [K04345; EC 2.7.11.11]
  prkacbb (124870299): protein kinase, cAMP-dependent, catalytic, beta b isoform X1 [K04345; EC 2.7.11.11]
  prkacba (124873964): protein kinase, cAMP-dependent, catalytic, beta a isoform X1 [K04345; EC 2.7.11.11]
  ppp3cb (124860843): serine/threonine-protein phosphatase 2B catalytic subunit beta isoform isoform X1 [K04348; EC 3.1.3.16]
  124872173: serine/threonine-protein phosphatase 2B catalytic subunit gamma isoform-like isoform X1 [K04348; EC 3.1.3.16]
  ppp3ca (124876425): serine/threonine-protein phosphatase 2B catalytic subunit alpha isoform isoform X1 [K04348; EC 3.1.3.16]
  ppp3cca (124877765): protein phosphatase 3, catalytic subunit, gamma isozyme, a isoform X1 [K04348; EC 3.1.3.16]
  124880271: serine/threonine-protein phosphatase 2B catalytic subunit alpha isoform isoform X1 [K04348; EC 3.1.3.16]
  egf (124860567): pro-epidermal growth factor [K04357]
  fgf8a (124859436): fibroblast growth factor 8 isoform X1 [K04358]
  fgf16 (124859958): fibroblast growth factor 16 [K04358]
  fgf24 (124859959): fibroblast growth factor 24 [K04358]
  fgf18a (124860129): fibroblast growth factor 18a isoform X1 [K04358]
  fgf20b (124860337): fibroblast growth factor 20b [K04358]
  124861226: fibroblast growth factor [K04358]
  fgf4 (124866643): fibroblast growth factor 4 [K04358]
  fgf3 (124867365): fibroblast growth factor 3 [K04358]
  fgf7 (124867394): fibroblast growth factor 7 [K04358]
  fgf8b (124867871): fibroblast growth factor 8b [K04358]
  124868764: fibroblast growth factor [K04358]
  fgf10a (124872739): fibroblast growth factor 10a [K04358]
  fgf22 (124873990): fibroblast growth factor 22 [K04358]
  fgf10b (124878304): fibroblast growth factor 10b [K04358]
  fgf5 (124878354): fibroblast growth factor 5 [K04358]
  fgf17 (124878372): fibroblast growth factor 17 [K04358]
  124879774: fibroblast growth factor [K04358]
  124882677: fibroblast growth factor [K04358]
  124863463: platelet-derived growth factor subunit A [K04359]
  124863714: platelet-derived growth factor subunit A [K04359]
  124867911: platelet-derived growth factor subunit A [K04359]
  ntrk2b (124872807): neurotrophic tyrosine kinase, receptor, type 2b [K04360; EC 2.7.10.1]
  ntrk2a (124878106): neurotrophic tyrosine kinase, receptor, type 2a isoform X1 [K04360; EC 2.7.10.1]
  124858134: melanoma receptor tyrosine-protein kinase-like isoform X1 [K04361; EC 2.7.10.1]
  egfra (124869445): epidermal growth factor receptor [K04361; EC 2.7.10.1]
  fgfr1a (124877368): fibroblast growth factor receptor 1-A isoform X1 [K04362; EC 2.7.10.1]
  pdgfra (124873707): platelet-derived growth factor receptor alpha [K04363; EC 2.7.10.1]
  124864120: nuclear factor of activated T-cells, cytoplasmic 1-like isoform X1 [K04446]
  nfatc1 (124879442): nuclear factor of activated T-cells, cytoplasmic 1 isoform X1 [K04446]
  camk2g2 (124858726): calcium/calmodulin-dependent protein kinase type II subunit gamma isoform X1 [K04515; EC 2.7.11.17]
  camk2d2 (124867851): calcium/calmodulin-dependent protein kinase type II delta 2 chain isoform X1 [K04515; EC 2.7.11.17]
  camk2b2 (124872448): calcium/calmodulin-dependent protein kinase type II subunit beta isoform X1 [K04515; EC 2.7.11.17]
  124875180: calcium/calmodulin-dependent protein kinase type II subunit gamma isoform X1 [K04515; EC 2.7.11.17]
  camk2a (124876485): calcium/calmodulin-dependent protein kinase type II subunit alpha [K04515; EC 2.7.11.17]
  camk2b1 (124877446): calcium/calmodulin-dependent protein kinase (CaM kinase) II beta 1 isoform X1 [K04515; EC 2.7.11.17]
  camk2d1 (124881210): calcium/calmodulin-dependent protein kinase type II delta 1 chain isoform X1 [K04515; EC 2.7.11.17]
  grm1b (124855863): metabotropic glutamate receptor 1 [K04603]
  grm1a (124882406): metabotropic glutamate receptor 1 [K04603]
  grm5a (124876316): metabotropic glutamate receptor 5 [K04604]
  grm5b (124884085): metabotropic glutamate receptor 5 [K04604]
  124857125: guanine nucleotide-binding protein G(s) subunit alpha-like [K04632]
  gnas (124870714): guanine nucleotide-binding protein G(s) subunit alpha [K04632]
  124857986: guanine nucleotide-binding protein G(olf) subunit alpha [K04633]
  gnal (124869490): guanine nucleotide-binding protein G(olf) subunit alpha [K04633]
  124872425: guanine nucleotide-binding protein G(q) subunit alpha-like isoform X1 [K04634]
  124877731: guanine nucleotide-binding protein G(q) subunit alpha [K04634]
  gna11b (124855443): guanine nucleotide-binding protein subunit alpha-11b isoform X1 [K04635]
  124873810: guanine nucleotide-binding protein G(q) subunit alpha-like [K04635]
  gna14a (124877514): guanine nucleotide-binding protein subunit alpha-14 [K04636]
  124874421: guanine nucleotide-binding protein subunit alpha-15 [K04637]
  124862371: sphingosine kinase 1-like [K04718; EC 2.7.1.91]
  124863873: sphingosine kinase 1-like [K04718; EC 2.7.1.91]
  sphk2 (124865514): sphingosine kinase 2 [K04718; EC 2.7.1.91]
  124867716: sphingosine kinase 1-like [K04718; EC 2.7.1.91]
  cacna1bb (124872479): voltage-dependent N-type calcium channel subunit alpha-1B [K04849]
  cacna1ba (124877319): calcium channel, voltage-dependent, N type, alpha 1B subunit, a [K04849]
  cacna1c (124882886): voltage-dependent L-type calcium channel subunit alpha-1C [K04850]
  cacna1da (124856470): calcium channel, voltage-dependent, L type, alpha 1D subunit, a [K04851]
  cacna1db (124869361): voltage-dependent L-type calcium channel subunit alpha-1D [K04851]
  124869796: voltage-dependent R-type calcium channel subunit alpha-1E-like isoform X1 [K04852]
  cacna1ea (124873256): voltage-dependent R-type calcium channel subunit alpha-1E [K04852]
  cacna1fa (124867625): LOW QUALITY PROTEIN: voltage-dependent L-type calcium channel subunit alpha-1D [K04853]
  cacna1fb (124868417): calcium channel, voltage-dependent, L type, alpha 1F subunit isoform X1 [K04853]
  cacna1g (124875310): voltage-dependent T-type calcium channel subunit alpha-1G isoform X1 [K04854]
  124862289: voltage-dependent T-type calcium channel subunit alpha-1H-like isoform X1 [K04855]
  124864225: voltage-dependent T-type calcium channel subunit alpha-1H-like [K04855]
  124863112: voltage-dependent T-type calcium channel subunit alpha-1I-like [K04856]
  124864946: voltage-dependent T-type calcium channel subunit alpha-1I-like [K04856]
  124867723: voltage-dependent T-type calcium channel subunit alpha-1I-like [K04856]
  124884180: voltage-dependent T-type calcium channel subunit alpha-1H-like isoform X1 [K04856]
  124869521: dihydropyridine-sensitive L-type skeletal muscle calcium channel subunit alpha-1-like [K04857]
  itpr1b (124856653): inositol 1,4,5-trisphosphate receptor type 1 isoform X1 [K04958]
  124856805: inositol 1,4,5-trisphosphate receptor type 1-like isoform X1 [K04958]
  itpr2 (124858594): inositol 1,4,5-trisphosphate receptor type 2 isoform X1 [K04959]
  itpr3 (124872108): inositol 1,4,5-trisphosphate receptor type 3 [K04960]
  124876344: ryanodine receptor 1-like [K04961]
  ryr1b (124883896): ryanodine receptor 1b [K04961]
  ryr2b (124859652): ryanodine receptor 2 [K04962]
  ryr2a (124875186): ryanodine receptor 2 [K04962]
  124855599: ryanodine receptor 3-like [K04963]
  ryr3 (124881804): ryanodine receptor 3 isoform X1 [K04963]
  124863542: mucolipin-1-like [K04992]
  mcoln1a (124868568): mucolipin-1a isoform X1 [K04992]
  mcoln2 (124874479): mucolipin 2 [K04993]
  124870649: mucolipin 3 [K04994]
  mcoln3b (124874025): mucolipin 3 [K04994]
  erbb2 (124875242): receptor tyrosine-protein kinase erbB-2 [K05083; EC 2.7.10.1]
  erbb3a (124857405): receptor tyrosine-protein kinase erbB-3a isoform X1 [K05084; EC 2.7.10.1]
  erbb3b (124874066): receptor tyrosine-protein kinase erbB-3b isoform X1 [K05084; EC 2.7.10.1]
  124861969: receptor tyrosine-protein kinase erbB-4-like [K05085; EC 2.7.10.1]
  124871474: receptor tyrosine-protein kinase erbB-4-like [K05085; EC 2.7.10.1]
  pdgfrb (124860432): platelet-derived growth factor receptor beta [K05089; EC 2.7.10.1]
  124876578: platelet-derived growth factor receptor beta-like [K05089; EC 2.7.10.1]
  fgfr2 (124859662): fibroblast growth factor receptor 2 isoform X1 [K05093; EC 2.7.10.1]
  si:ch211-167j9.5 (124883651): tyrosine kinase receptor Cad96Ca [K05093; EC 2.7.10.1]
  fgfr3 (124855142): fibroblast growth factor receptor 3 isoform X1 [K05094; EC 2.7.10.1]
  fgfr4 (124876448): fibroblast growth factor receptor 4 [K05095; EC 2.7.10.1]
  flt1 (124858000): vascular endothelial growth factor receptor 1 isoform X1 [K05096; EC 2.7.10.1]
  kdrl (124860351): vascular endothelial growth factor receptor kdr-like isoform X1 [K05096; EC 2.7.10.1]
  flt4 (124860198): vascular endothelial growth factor receptor 3 [K05097; EC 2.7.10.1]
  kdr (124874157): vascular endothelial growth factor receptor 2 [K05098; EC 2.7.10.1]
  met (124858154): hepatocyte growth factor receptor isoform X1 [K05099; EC 2.7.10.1]
  mst1rb (124857238): macrophage-stimulating protein receptor [K05100; EC 2.7.10.1]
  mst1ra (124857463): macrophage-stimulating protein receptor [K05100; EC 2.7.10.1]
  ntrk3b (124867174): NT-3 growth factor receptor [K05101; EC 2.7.10.1]
  124878078: NT-3 growth factor receptor-like isoform X1 [K05101; EC 2.7.10.1]
  ret (124858614): proto-oncogene tyrosine-protein kinase receptor Ret [K05126; EC 2.7.10.1]
  grin1a (124872181): glutamate receptor ionotropic, NMDA 1 [K05208]
  grin1b (124878004): glutamate receptor ionotropic, NMDA 1 [K05208]
  124863302: glutamate receptor ionotropic, NMDA 2A-like isoform X1 [K05209]
  124862795: glutamate receptor ionotropic, NMDA 2C-like [K05211]
  124864913: glutamate receptor ionotropic, NMDA 2C-like [K05211]
  grin2db (124865443): glutamate receptor ionotropic, NMDA 2D [K05212]
  grin2da (124879406): glutamate receptor ionotropic, NMDA 2D [K05212]
  grin3a (124873090): glutamate receptor ionotropic, NMDA 3A [K05213]
  grin3bb (124873758): glutamate receptor ionotropic, NMDA 3B [K05214]
  124884897: glutamate receptor ionotropic, NMDA 3B [K05214]
  p2rx2 (124878182): P2X purinoceptor 2 [K05216]
  p2rx3a (124860641): P2X purinoceptor 3 [K05217]
  p2rx3b (124868837): P2X purinoceptor 3 [K05217]
  p2rx4b (124877472): P2X purinoceptor 4 [K05218]
  p2rx5 (124876502): P2X purinoceptor 5 [K05219]
  p2rx7 (124877208): P2X purinoceptor 7 [K05220]
  vegfba (124860596): vascular endothelial growth factor B isoform X1 [K05448]
  vegfab (124882425): vascular endothelial growth factor Ab isoform X1 [K05448]
  124861298: vascular endothelial growth factor C/D [K05449]
  vegfd (124867445): vascular endothelial growth factor D [K05449]
  vegfc (124867938): vascular endothelial growth factor C isoform X1 [K05449]
  pdgfc (124859797): platelet-derived growth factor C [K05450]
  pdgfd (124883537): platelet-derived growth factor D [K05450]
  gdnfa (124872813): glial cell line-derived neurotrophic factor [K05452]
  124878290: glial cell line-derived neurotrophic factor-like [K05452]
  hgfb (124857843): hepatocyte growth factor [K05460]
  hgfa (124882706): hepatocyte growth factor a isoform X1 [K05460]
  drd5a (124857076): dopamine receptor D5 [K05840]
  124858905: dopamine receptor D5 [K05840]
  drd6b (124875586): dopamine receptor D5 [K05840]
  slc8a3 (124855260): sodium/calcium exchanger 3 isoform X1 [K05849]
  slc8a1b (124859023): sodium/calcium exchanger 1b isoform X1 [K05849]
  124868502: sodium/calcium exchanger 1-like isoform X1 [K05849]
  slc8a2a (124876563): sodium/calcium exchanger 2a [K05849]
  slc8a4a (124876841): solute carrier family 8 member 4a [K05849]
  slc8a4b (124880516): solute carrier family 8 member 4b isoform X1 [K05849]
  124883813: sodium/calcium exchanger 2-like isoform X1 [K05849]
  atp2b2 (124856173): plasma membrane calcium-transporting ATPase 2 isoform X1 [K05850; EC 7.2.2.10]
  atp2b3b (124856697): plasma membrane calcium-transporting ATPase 3b isoform X1 [K05850; EC 7.2.2.10]
  124856800: plasma membrane calcium-transporting ATPase 2-like isoform X1 [K05850; EC 7.2.2.10]
  124859389: plasma membrane calcium-transporting ATPase 1-like isoform X1 [K05850; EC 7.2.2.10]
  atp2b1a (124882798): plasma membrane calcium-transporting ATPase 1a isoform X1 [K05850; EC 7.2.2.10]
  pln1 (124861384): phospholamban [K05852]
  124863366: sarcoplasmic/endoplasmic reticulum calcium ATPase 1-like [K05853; EC 7.2.2.10]
  atp2a1 (124864356): sarcoplasmic/endoplasmic reticulum calcium ATPase 1 isoform X1 [K05853; EC 7.2.2.10]
  atp2a2b (124872434): sarcoplasmic/endoplasmic reticulum calcium ATPase 2b [K05853; EC 7.2.2.10]
  atp2a1l (124874956): ATPase sarcoplasmic/endoplasmic reticulum Ca2+ transporting 1, like isoform X1 [K05853; EC 7.2.2.10]
  atp2a3 (124876303): sarcoplasmic/endoplasmic reticulum calcium ATPase 1 isoform X1 [K05853; EC 7.2.2.10]
  atp2a2a (124877843): sarcoplasmic/endoplasmic reticulum calcium ATPase 2 [K05853; EC 7.2.2.10]
  plcd1a (124858236): 1-phosphatidylinositol 4,5-bisphosphate phosphodiesterase delta-1a isoform X1 [K05857; EC 3.1.4.11]
  plcd4a (124861159): 1-phosphatidylinositol 4,5-bisphosphate phosphodiesterase delta-4 [K05857; EC 3.1.4.11]
  124862183: 1-phosphatidylinositol 4,5-bisphosphate phosphodiesterase delta-3-A-like [K05857; EC 3.1.4.11]
  124863697: 1-phosphatidylinositol 4,5-bisphosphate phosphodiesterase delta-3-A-like isoform X1 [K05857; EC 3.1.4.11]
  plcd1b (124869489): 1-phosphatidylinositol 4,5-bisphosphate phosphodiesterase delta-1b [K05857; EC 3.1.4.11]
  plcd4b (124871944): 1-phosphatidylinositol 4,5-bisphosphate phosphodiesterase delta-4 [K05857; EC 3.1.4.11]
  plcd3b (124875298): 1-phosphatidylinositol 4,5-bisphosphate phosphodiesterase delta-3-A [K05857; EC 3.1.4.11]
  plcb2 (124855466): 1-phosphatidylinositol 4,5-bisphosphate phosphodiesterase beta-2 [K05858; EC 3.1.4.11]
  124859357: 1-phosphatidylinositol 4,5-bisphosphate phosphodiesterase beta-1 isoform X1 [K05858; EC 3.1.4.11]
  plcb3 (124880665): 1-phosphatidylinositol 4,5-bisphosphate phosphodiesterase beta-3 [K05858; EC 3.1.4.11]
  124881650: 1-phosphatidylinositol 4,5-bisphosphate phosphodiesterase beta-4-like isoform X1 [K05858; EC 3.1.4.11]
  plcb1l (124882233): 1-phosphatidylinositol 4,5-bisphosphate phosphodiesterase beta-1 [K05858; EC 3.1.4.11]
  plcg2 (124860019): 1-phosphatidylinositol 4,5-bisphosphate phosphodiesterase gamma-2 isoform X1 [K05859; EC 3.1.4.11]
  plce1 (124875240): 1-phosphatidylinositol 4,5-bisphosphate phosphodiesterase epsilon-1 isoform X1 [K05860; EC 3.1.4.11]
  124883811: 1-phosphatidylinositol 4,5-bisphosphate phosphodiesterase zeta-1-like isoform X1 [K05861; EC 3.1.4.11]
  vdac1 (124876828): voltage-dependent anion channel protein 1 [K05862]
  124859944: solute carrier family 25 (mitochondrial adenine nucleotide translocator), member 4/5/6/31 [K05863]
  slc25a5 (124860164): solute carrier family 25 (mitochondrial adenine nucleotide translocator), member 4/5/6/31 [K05863]
  slc25a4 (124868346): solute carrier family 25 (mitochondrial adenine nucleotide translocator), member 4/5/6/31 [K05863]
  si:dkey-251i10.1 (124876869): solute carrier family 25 (mitochondrial adenine nucleotide translocator), member 4/5/6/31 [K05863]
  124870921: troponin C, slow skeletal and cardiac muscles [K05865]
  tnnc1a (124875958): troponin C, slow skeletal and cardiac muscles [K05865]
  si:ch73-60h1.1 (124873458): calcium/calmodulin-dependent protein kinase type IV [K05869; EC 2.7.11.17]
  124861361: protein-tyrosine kinase 2-beta-like isoform X1 [K05871; EC 2.7.10.2]
  ptk2bb (124881821): protein tyrosine kinase 2 beta, b [K05871; EC 2.7.10.2]
  ppp3r1a (124859160): calcineurin subunit B type 1 [K06268]
  ppp3r1b (124869025): calcineurin subunit B type 1b [K06268]
  124864921: Ig heavy chain Mem5-like [K06856]
  phkb (124866600): phosphorylase b kinase regulatory subunit beta isoform X1 [K07190]
  phka2 (124867036): phosphorylase b kinase regulatory subunit alpha, liver isoform isoform X1 [K07190]
  phka1a (124880718): phosphorylase b kinase regulatory subunit alpha, skeletal muscle isoform isoform X1 [K07190]
  124870286: adenylate cyclase type 1-like isoform X1 [K08041; EC 4.6.1.1]
  124874521: adenylate cyclase type 1-like [K08041; EC 4.6.1.1]
  adcy2a (124865559): adenylate cyclase type 2 isoform X1 [K08042; EC 4.6.1.1]
  adcy2b (124879381): adenylate cyclase type 2b isoform X1 [K08042; EC 4.6.1.1]
  adcy3a (124865677): adenylate cyclase type 3 isoform X1 [K08043; EC 4.6.1.1]
  124882389: adenylate cyclase type 3-like isoform X1 [K08043; EC 4.6.1.1]
  adcy7 (124867163): adenylate cyclase type 7 isoform X1 [K08047; EC 4.6.1.1]
  124861404: adenylate cyclase type 8-like [K08048; EC 4.6.1.1]
  adcy8 (124870367): adenylate cyclase type 8 isoform X1 [K08048; EC 4.6.1.1]
  si:dkey-206f10.1 (124881823): adenylate cyclase type 8 isoform X1 [K08048; EC 4.6.1.1]
  124862755: adenylate cyclase type 9-like [K08049; EC 4.6.1.1]
  124864776: adenylate cyclase type 9-like [K08049; EC 4.6.1.1]
  adcy9a (124867768): adenylate cyclase type 9 [K08049; EC 4.6.1.1]
  tgfa (124856394): protransforming growth factor alpha [K08774]
  camk1b (124856538): calcium/calmodulin-dependent protein kinase type 1 isoform X1 [K08794; EC 2.7.11.17]
  camk1a (124857261): calcium/calmodulin-dependent protein kinase type 1 [K08794; EC 2.7.11.17]
  124857263: calcium/calmodulin-dependent protein kinase type 1D-like isoform X1 [K08794; EC 2.7.11.17]
  camk1gb (124863535): calcium/calmodulin-dependent protein kinase IGb [K08794; EC 2.7.11.17]
  camk1db (124881089): calcium/calmodulin-dependent protein kinase 1Db isoform X1 [K08794; EC 2.7.11.17]
  camk1da (124882722): calcium/calmodulin-dependent protein kinase type 1D [K08794; EC 2.7.11.17]
  ppifa (124858638): peptidylprolyl isomerase Fa isoform X1 [K09565; EC 5.2.1.8]
  ppifb (124875698): peptidyl-prolyl cis-trans isomerase F, mitochondrial [K09565; EC 5.2.1.8]
  124855314: T-cell receptor beta chain V region [K10785]
  124872768: troponin C, skeletal muscle [K12042]
  tnnc2.2 (124872776): troponin C, skeletal muscle [K12042]
  nos1 (124878013): nitric oxide synthase, brain [K13240; EC 1.14.13.39]
  124856222: calcium/calmodulin-dependent 3',5'-cyclic nucleotide phosphodiesterase 1B-like [K13755; EC 3.1.4.17]
  pde1cb (124870087): calcium/calmodulin-dependent 3',5'-cyclic nucleotide phosphodiesterase 1C isoform X1 [K13755; EC 3.1.4.17]
  pde1a (124871467): calcium/calmodulin-dependent 3',5'-cyclic nucleotide phosphodiesterase 1A [K13755; EC 3.1.4.17]
  tpcn2 (124867042): two pore calcium channel protein 2 [K14077]
  vdac2 (124859648): voltage-dependent anion channel protein 2 [K15040]
  124875481: voltage-dependent anion channel protein 2 [K15040]
  zgc:56235 (124872932): voltage-dependent anion channel protein 3 [K15041]
  vdac3 (124878050): voltage-dependent anion channel protein 3 [K15041]
  tfeb (124856937): transcription factor EB isoform X1 [K15590]
  orai1b (124872673): calcium release-activated calcium channel protein 1 [K16056]
  124877192: calcium release-activated calcium channel protein 1-like [K16056]
  orai2 (124876423): protein orai-2 [K16057]
  124876860: stromal interaction molecule 1-like isoform X1 [K16059]
  124883923: stromal interaction molecule 1-like isoform X1 [K16059]
  tpcn1 (124877661): two pore calcium channel protein 1 [K16896]
  124856200: nuclear factor of activated T-cells, cytoplasmic 2 [K17332]
  nfatc2a (124872858): nuclear factor of activated T-cells, cytoplasmic 2 [K17332]
  124858913: nuclear factor of activated T-cells, cytoplasmic 3-like [K17333]
  nfatc3a (124867144): nuclear factor of activated T-cells, cytoplasmic 3 [K17333]
  nfatc4 (124870411): nuclear factor of activated T-cells, cytoplasmic 4 [K17334]
  pdgfba (124869167): uncharacterized protein si:ch211-79m20.1 [K17386]
  124867809: stromal interaction molecule 2 [K18196]
  stim2b (124880225): stromal interaction molecule 2 [K18196]
  fgf1a (124860400): putative fibroblast growth factor 1 [K18496]
  124876079: fibroblast growth factor 1 [K18496]
  fgf2 (124859969): fibroblast growth factor 2 [K18497]
  124862727: protein kinase C beta type-like isoform X1 [K19662; EC 2.7.11.13]
  124864744: protein kinase C beta type isoform X1 [K19662; EC 2.7.11.13]
  124868119: protein kinase C beta type-like isoform X1 [K19662; EC 2.7.11.13]
  prkcg (124866124): protein kinase C gamma type [K19663; EC 2.7.11.13]
  mcu (124859113): calcium uniporter protein, mitochondrial [K20858]
  fgf23 (124882673): fibroblast growth factor 23 [K22428]
  fgf21 (124874935): fibroblast growth factor 21 [K22429]
  fgf19 (124867273): fibroblast growth factor 19 [K22603]
  124883764: sarcolipin [K22642]
  mst1 (124856304): hepatocyte growth factor-like protein [K23441]
  124861574: calsequestrin 2 [K23445]
  casq2 (124871348): calsequestrin 2 [K23445]
  124882121: triadin [K23449]
  124875665: sarcoplasmic reticulum histidine-rich calcium-binding protein [K23450]
  casq1a (124870660): calsequestrin 1 [K23468]
  124880036: calsequestrin 1 [K23468]

The pathway described above: Calcium signaling pathway - Girardinichthys multiradiatus (darkedged splitfin)
KEGG pathway gmu04020
Class: Environmental Information Processing > Signal transduction
